Organism: Prasinoderma coloniale
Source: MapMan bin assignment (PLAZA 5.0)

Genes assigned to this bin (1):
- PRCOL_00000553

MapMan bin: Coenzyme metabolism > chlorophyll metabolism > chlorophyll biosynthesis > protochlorophyllide oxidoreductase (POR) activities > light-dependent POR
Identifier: 7.13.1.4.1
Parent bin: Coenzyme metabolism > chlorophyll metabolism > chlorophyll biosynthesis > protochlorophyllide oxidoreductase (POR) activities
